# DNA damage response > nucleotide excision repair (NER) > multi-functional TFIIh complex > core module > subunit TFB2

Organism: Populus trichocarpa
Source: MapMan bin assignment (PLAZA 5.0)

Genes assigned to this bin (1):
- LOC7456803 (general transcription and DNA repair factor IIH subunit TFB2)

Identifier: 14.6.3.2.5
Parent bin: DNA damage response > nucleotide excision repair (NER) > multi-functional TFIIh complex > core module
